Na+-translocating Fd:NADH oxidoreductase in Cronobacter sakazakii ATCC 29544

Genome GCF_000982825.1 (Gammaproteobacteria); 6 of 6 orthologous groups present.

- RnfA, Na+-translocating ferredoxin:NAD+ oxidoreductase RNF, RnfA subunit (COG4657; EC 7.2.1.2): CSK29544_RS16080 (WP_004384912.1, 193 aa)
  2 reduced [2Fe-2S]-[ferredoxin] + Na(+)(in) + NAD(+) + H(+) = 2 oxidized [2Fe-2S]-[ferredoxin] + Na(+)(out) + NADH
- RnfB, Na+-translocating ferredoxin:NAD+ oxidoreductase RNF, RnfB subunit (COG2878; EC 7.2.1.2): CSK29544_RS16085 (WP_004384913.1, 192 aa)
  2 reduced [2Fe-2S]-[ferredoxin] + Na(+)(in) + NAD(+) + H(+) = 2 oxidized [2Fe-2S]-[ferredoxin] + Na(+)(out) + NADH
- RnfC, Na+-translocating ferredoxin:NAD+ oxidoreductase  RNF, RnfC subunit (COG4656; EC 7.2.1.2): CSK29544_RS16090 (WP_046623076.1, 812 aa)
  2 reduced [2Fe-2S]-[ferredoxin] + Na(+)(in) + NAD(+) + H(+) = 2 oxidized [2Fe-2S]-[ferredoxin] + Na(+)(out) + NADH
- RnfD, Na+-translocating ferredoxin:NAD+ oxidoreductase  RNF, RnfD subunit (COG4658; EC 7.2.1.2): CSK29544_RS16095 (WP_007891790.1, 350 aa)
  2 reduced [2Fe-2S]-[ferredoxin] + Na(+)(in) + NAD(+) + H(+) = 2 oxidized [2Fe-2S]-[ferredoxin] + Na(+)(out) + NADH
- RnfE, Na+-translocating ferredoxin:NAD+ oxidoreductase  RNF, RnfE subunit (COG4660; EC 7.2.1.2): CSK29544_RS16105 (WP_004386086.1, 228 aa)
  2 reduced [2Fe-2S]-[ferredoxin] + Na(+)(in) + NAD(+) + H(+) = 2 oxidized [2Fe-2S]-[ferredoxin] + Na(+)(out) + NADH
- RnfG, Na+-translocating ferredoxin:NAD+ oxidoreductase RNF, RnfG subunit (COG4659; EC 7.2.1.2): CSK29544_RS16100 (WP_007849689.1, 208 aa)
  2 reduced [2Fe-2S]-[ferredoxin] + Na(+)(in) + NAD(+) + H(+) = 2 oxidized [2Fe-2S]-[ferredoxin] + Na(+)(out) + NADH
